Phosphonate and phosphinate metabolism - Streptomyces formicae
KEGG pathway sfk00440
Organism: Streptomyces formicae (Prokaryotes > Bacteria > Actinomycetota > Streptomyces)
The steps and any description are KEGG's general ones. This genome's genes are matched to them by orthology.
Class: Metabolism > Metabolism of other amino acids

Natural products containing carbon-phosphorous bonds, so-called C-P compounds, are derivatives of phosphonate and phosphinate with substitution of alkyl group for hydrogen of phosphorus-hydrogen bonds. C-P compounds have been found in many organisms, but only protists and bacteria, mostly Actinobacteria, have biosynthetic capacity. A common reaction in the biosynthetic pathway is C-P bond forming reaction from phosphoenolpyruvate (PEP) to phosphonopyruvate (PnPy) catalyzed by PEP phosphomutase. 2-Aminoethylphosphonate (AEP) is the most abundant C-P compound in the natural world. AEP derivatives include phosphonoprotein, phosphonoglycan, and phosphonolipid. Other known C-P compounds are bioactive substances used in medicine (antibiotics) and agriculture (herbicide) such as fosfomycin, FR-33289, rhizocticin, and bialaphos.

[Reactions]
  Demethylphosphinothricin => N-Acetyldemethylphosphinothricin. Demethylphosphinothricin + Acetyl-CoA <=> N-Acetyldemethylphosphinothricin + CoA (R08871, EC 2.3.1.183). Catalysed by phosphinothricin acetyltransferase: KY5_3412.
  L-Phosphinothricin => N-Acetylphosphinothricin. Acetyl-CoA + L-Phosphinothricin <=> CoA + N-Acetylphosphinothricin (R08938, EC 2.3.1.183). Catalysed by phosphinothricin acetyltransferase: KY5_3412.
  N-Monomethyl-2-aminoethylphosphonate => Phosphonoacetaldehyde. N-Monomethyl-2-aminoethylphosphonate + Oxygen + H2O <=> Phosphonoacetaldehyde + Methylamine + Hydrogen peroxide (R13384, EC 1.5.3.27). Catalysed by 2-(methylaminoethyl)phosphonate oxidase: KY5_3001c.
  2-Aminoethylphosphonate => Phosphonoacetaldehyde. 2-Aminoethylphosphonate + Oxygen + H2O <=> Phosphonoacetaldehyde + Ammonia + Hydrogen peroxide (R13389, EC 1.5.3.27). Catalysed by 2-(methylaminoethyl)phosphonate oxidase: KY5_3001c.

[Compounds on the reference map, across all species]
Pyruvate; Acetate; Glycine; Formate; Phosphoenolpyruvate; Acetaldehyde; D-Ribose 5-phosphate; D-Ribose 1,5-bisphosphate; Methane; 3-Phosphonopyruvate; Phosphonoacetaldehyde; 2-Aminoethylphosphonate; L-Phosphinothricin; 2-Amino-3-phosphonopropanoate; CMP-2-aminoethylphosphonate; CMP-N-trimethyl-2-aminoethylphosphonate; Diacylglyceryl-2-aminoethylphosphonate; Diacylglyceryl-N-trimethyl-2-aminoethylphosphonate; Lipophosphonoglycan; (2-Amino-1-hydroxyethyl)phosphonate; N-Monomethyl-2-aminoethylphosphonate; N-Dimethyl-2-aminoethylphosphonate; Ceramide 2-aminoethylphosphonate; Phosphonoacetate; Ciliatocholate; 1-Carboxyvinyl carboxyphosphonate; 3-(Hydrohydroxyphosphoryl)pyruvate; 2-Hydroxyethylphosphonate; Hydroxymethylphosphonate; Phosphonoformate; Bialaphos; N-Trimethyl-2-aminoethylphosphonate; Rhizocticin B; 2-Oxo-4-phosphonobutanoate; FR 900098; Formylphosphonate; Rhizocticin A; Phosphonoformyl-CMP; 2-Phosphinomethylmalate; Deamino-alpha-keto-demethylphosphinothricin; N-Acetyldemethylphosphinothricin; N-Acetyldemethylphosphinothricin tripeptide; N-Acetylbialaphos; N-Acetylphosphinothricin; Rhizocticin C; Rhizocticin D; Demethylphosphinothricin; Methylphosphonate; alpha-D-Ribose 1-methylphosphonate 5-triphosphate; alpha-D-Ribose 1-methylphosphonate 5-phosphate; alpha-D-Ribose 1,2-cyclic phosphate 5-phosphate; D-Ribose 2,5-bisphosphate; 3-Phosphinomethylmalate; 2-Acetamidoethylphosphonate; N-Ethylacetamide; (R)-2-(Phosphonomethyl)malate; (1R)-(2-Amino-1-hydroxyethyl)phosphonate

[Related pathways]
  Glycolysis / Gluconeogenesis; Pentose phosphate pathway; Glycine, serine and threonine metabolism
